Organism: Pseudothermotoga thermarum DSM 5069. Proteins placed by automatic annotation (unreviewed entries).

Sub-pathway: 2-dehydro-3-deoxy-D-gluconate from pectin
Step 4 of 5: 5-dehydro-4-deoxy-D-glucuronate isomerase (EC 5.3.1.17). Genes: kduI (Theth_0398, F7YW06)
  5-dehydro-4-deoxy-D-glucuronate = 3-deoxy-D-glycero-2,5-hexodiulosonate [RHEA:23896]

Pathway: pectin degradation (glycan metabolism) in Pseudothermotoga thermarum DSM 5069.
